Galactose metabolism in Brevefilum fermentans
Subsystem of EMBL GEMs Brevefilum fermentans, a genome-scale metabolic model of Brevefilum fermentans. It holds 3 reactions.
The model file names no subsystems; reactions are grouped by the subsystem or pathway that their identifiers have in BiGG, VMH, KEGG or MetaCyc, so a group may be only a fragment of its pathway.

reaction | equation | compartment | EC | gene rule | PMID
Galactose 1 phosphate uridylyltransferase | Alpha-D-Galactose 1-phosphate + H+ + UTP <=> Diphosphate + UDPgalactose | cytosol | 2.7.7.64 | - | -
Beta-glucuronidase (tryptophanyl) | H2O + Tryptophanyl-beta-D-glucuronide => D-Glucuronate + H+ + L-Tryptophan | cytosol | - | - | -
Glucuronosyltransferase (tryptophanyl) | L-Tryptophan + UDP-D-glucuronate <=> UDP + Tryptophanyl-beta-D-glucuronide | cytosol | - | - | -